L-lysine biosynthesis via DAP pathway in Tolypothrix bouteillei VB521301

Class: Amino-acid biosynthesis. Proteins placed by automatic annotation (unreviewed entries).

Sub-pathway: (S)-tetrahydrodipicolinate from L-aspartate
Step 1 of 4: aspartate kinase (EC 2.7.2.4). Genes: DA73_0400004390 (A0A0C1R7V7)
  L-aspartate + ATP = 4-phospho-L-aspartate + ADP [RHEA:23776]
Step 2 of 4: aspartate-semialdehyde dehydrogenase (EC 1.2.1.11). Genes: asd (DA73_0400018110, A0A0C1NA32)
  L-aspartate 4-semialdehyde + phosphate + NADP(+) = 4-phospho-L-aspartate + NADPH + H(+) [RHEA:24284]
Step 3 of 4: 4-hydroxy-tetrahydrodipicolinate synthase (EC 4.3.3.7). Genes: dapA (DA73_0400018115, A0A0C1RG64)
  L-aspartate 4-semialdehyde + pyruvate = (2S,4S)-4-hydroxy-2,3,4,5-tetrahydrodipicolinate + H2O + H(+) [RHEA:34171]
Step 4 of 4: 4-hydroxy-tetrahydrodipicolinate reductase (EC 1.17.1.8). Genes: dapB (DA73_0400021635, A0A0C1RMM1)
  (S)-2,3,4,5-tetrahydrodipicolinate + NADP(+) + H2O = (2S,4S)-4-hydroxy-2,3,4,5-tetrahydrodipicolinate + NADPH + H(+) [RHEA:35331]
  (S)-2,3,4,5-tetrahydrodipicolinate + NAD(+) + H2O = (2S,4S)-4-hydroxy-2,3,4,5-tetrahydrodipicolinate + NADH + H(+) [RHEA:35323]

Sub-pathway: LL-2,6-diaminopimelate from (S)-tetrahydrodipicolinate (aminotransferase route)
Step 1 of 1: LL-diaminopimelate aminotransferase (EC 2.6.1.83). Genes: dapL (DA73_0400019820, A0A0C1R6W7)
  (2S,6S)-2,6-diaminopimelate + 2-oxoglutarate = (S)-2,3,4,5-tetrahydrodipicolinate + L-glutamate + H2O + H(+) [RHEA:23988]

Sub-pathway: DL-2,6-diaminopimelate from LL-2,6-diaminopimelate
Step 1 of 1: diaminopimelate epimerase (EC 5.1.1.7). Genes: dapF (DA73_0400010230, A0A0C1QWY3)
  (2S,6S)-2,6-diaminopimelate = meso-2,6-diaminopimelate [RHEA:15393]

Sub-pathway: L-lysine from DL-2,6-diaminopimelate
Step 1 of 1: diaminopimelate decarboxylase (EC 4.1.1.20). Genes: lysA (DA73_0400029335, A0A0C1N4N2)
  meso-2,6-diaminopimelate + H(+) = L-lysine + CO2 [RHEA:15101]
